Photosynthesis > photophosphorylation > photosystem II > photosynthetic acclimation > acclimation factor activities > acclimation factor (MPH2)
Lotus japonicus, MapMan bin assignment (PLAZA 5.0)

Identifier: 1.1.1.5.5.1
Parent bin: Photosynthesis > photophosphorylation > photosystem II > photosynthetic acclimation > acclimation factor activities

Genes assigned to this bin (1):
- Lj4g0014254
